One subsystem of Lelliottia_amnigena_S10_bc10__testmultiplegenomes_RAST_fbamodel_SEED_model (TheMEMOLab/SalmonMicrobialGenomeAtlas_SMGA), a genome-scale metabolic model of Lelliottia amnigena: 205 reactions and 451 genes (part 2 of 3).
The model file names no subsystems; reactions are grouped by the subsystem or pathway that their identifiers have in BiGG, VMH, KEGG or MetaCyc, so a group may be only a fragment of its pathway.

59. THRt2
   H+ [extracellular_0] + L-Threonine [extracellular_0] <=> H+ [cytosol_0] + L-Threonine [cytosol_0]
   Genes: Lelliottia_amnigena_S10_bc10__testmultiplegenomes.RAST.CDS.2124 or Lelliottia_amnigena_S10_bc10__testmultiplegenomes.RAST.CDS.2123

60. Cadmium translocating P type ATPase, EC 3.6.3.3, 3.6.3.46, 3.A.3.-.-
   H2O [cytosol_0] + ATP [cytosol_0] + Cd2+ [cytosol_0] => ADP [cytosol_0] + Phosphate [cytosol_0] + H+ [cytosol_0] + Cd2+ [extracellular_0]
   Genes: Lelliottia_amnigena_S10_bc10__testmultiplegenomes.RAST.CDS.3976 or Lelliottia_amnigena_S10_bc10__testmultiplegenomes.RAST.CDS.2484 or Lelliottia_amnigena_S10_bc10__testmultiplegenomes.RAST.CDS.2485

61. cadminum transport out via antiport
   H+ [extracellular_0] + K+ [extracellular_0] + Cd2+ [cytosol_0] <=> H+ [cytosol_0] + K+ [cytosol_0] + Cd2+ [extracellular_0]
   Genes: Lelliottia_amnigena_S10_bc10__testmultiplegenomes.RAST.CDS.4281

62. Cob(1)alamin transport via ABC system (periplasm), EC 3.6.3.33
   H2O [cytosol_0] + ATP [cytosol_0] + Cbl [extracellular_0] => ADP [cytosol_0] + Phosphate [cytosol_0] + H+ [cytosol_0] + Cbl [cytosol_0]
   Genes: Lelliottia_amnigena_S10_bc10__testmultiplegenomes.RAST.CDS.2673 or (Lelliottia_amnigena_S10_bc10__testmultiplegenomes.RAST.CDS.3695 or Lelliottia_amnigena_S10_bc10__testmultiplegenomes.RAST.CDS.3697 or Lelliottia_amnigena_S10_bc10__testmultiplegenomes.RAST.CDS.3696) or Lelliottia_amnigena_S10_bc10__testmultiplegenomes.RAST.CDS.4875 or Lelliottia_amnigena_S10_bc10__testmultiplegenomes.RAST.CDS.4907

63. INSt2r
   H+ [extracellular_0] + Inosine [extracellular_0] <=> H+ [cytosol_0] + Inosine [cytosol_0]
   Genes: Lelliottia_amnigena_S10_bc10__testmultiplegenomes.RAST.CDS.1899 or Lelliottia_amnigena_S10_bc10__testmultiplegenomes.RAST.CDS.1900

64. ATP phosphohydrolase glycerol 3 phosphate importing, EC 3.6.3.20, 7.6.2.j
   H2O [cytosol_0] + ATP [cytosol_0] + Glycerol-3-phosphate [extracellular_0] => ADP [cytosol_0] + Phosphate [cytosol_0] + H+ [cytosol_0] + Glycerol-3-phosphate [cytosol_0]
   Genes: Lelliottia_amnigena_S10_bc10__testmultiplegenomes.RAST.CDS.2463 or Lelliottia_amnigena_S10_bc10__testmultiplegenomes.RAST.CDS.2466 or Lelliottia_amnigena_S10_bc10__testmultiplegenomes.RAST.CDS.2464 or Lelliottia_amnigena_S10_bc10__testmultiplegenomes.RAST.CDS.2465

65. glycerol-3-phosphate transport in via proton symport
   H+ [extracellular_0] + Glycerol-3-phosphate [extracellular_0] <=> H+ [cytosol_0] + Glycerol-3-phosphate [cytosol_0]
   Genes: Lelliottia_amnigena_S10_bc10__testmultiplegenomes.RAST.CDS.1119 or Lelliottia_amnigena_S10_bc10__testmultiplegenomes.RAST.CDS.1120

66. Glucose dehydrogenase (ubiquinone-8 as acceptor) (periplasm)
   H2O [cytosol_0] + D-Glucose [cytosol_0] + Ubiquinone-8 [extracellular_0] => H+ [cytosol_0] + GLCN [cytosol_0] + Ubiquinol-8 [extracellular_0]
   Genes: Lelliottia_amnigena_S10_bc10__testmultiplegenomes.RAST.CDS.4389 or (Lelliottia_amnigena_S10_bc10__testmultiplegenomes.RAST.CDS.3663 or Lelliottia_amnigena_S10_bc10__testmultiplegenomes.RAST.CDS.3664)

67. D gluconate transport via proton symport reversible
   H+ [extracellular_0] + GLCN [extracellular_0] <=> H+ [cytosol_0] + GLCN [cytosol_0]
   Genes: Lelliottia_amnigena_S10_bc10__testmultiplegenomes.RAST.CDS.2425 or Lelliottia_amnigena_S10_bc10__testmultiplegenomes.RAST.CDS.2424

68. Urea-ABC transport
   H2O [cytosol_0] + ATP [cytosol_0] + Urea [extracellular_0] => ADP [cytosol_0] + Phosphate [cytosol_0] + H+ [cytosol_0] + Urea [cytosol_0]
   Genes: (Lelliottia_amnigena_S10_bc10__testmultiplegenomes.RAST.CDS.5403 or Lelliottia_amnigena_S10_bc10__testmultiplegenomes.RAST.CDS.5402) or (Lelliottia_amnigena_S10_bc10__testmultiplegenomes.RAST.CDS.5397 or Lelliottia_amnigena_S10_bc10__testmultiplegenomes.RAST.CDS.5396) or (Lelliottia_amnigena_S10_bc10__testmultiplegenomes.RAST.CDS.5405 or Lelliottia_amnigena_S10_bc10__testmultiplegenomes.RAST.CDS.5404) or Lelliottia_amnigena_S10_bc10__testmultiplegenomes.RAST.CDS.5406 or (Lelliottia_amnigena_S10_bc10__testmultiplegenomes.RAST.CDS.5399 or Lelliottia_amnigena_S10_bc10__testmultiplegenomes.RAST.CDS.5401 or Lelliottia_amnigena_S10_bc10__testmultiplegenomes.RAST.CDS.5400 or Lelliottia_amnigena_S10_bc10__testmultiplegenomes.RAST.CDS.5398)

69. Transport of cytidine extracellular
   H+ [extracellular_0] + Cytidine [extracellular_0] <=> H+ [cytosol_0] + Cytidine [cytosol_0]
   Genes: Lelliottia_amnigena_S10_bc10__testmultiplegenomes.RAST.CDS.1899 or Lelliottia_amnigena_S10_bc10__testmultiplegenomes.RAST.CDS.1900

70. calcium transport in/out via proton antiporter, EC 2.A.19.-.-
   Ca2+ [cytosol_0] + H+ [extracellular_0] <=> Ca2+ [extracellular_0] + H+ [cytosol_0]
   Genes: Lelliottia_amnigena_S10_bc10__testmultiplegenomes.RAST.CDS.2194 or Lelliottia_amnigena_S10_bc10__testmultiplegenomes.RAST.CDS.444

71. Transport of thymidine extracellular
   H+ [extracellular_0] + Thymidine [extracellular_0] <=> H+ [cytosol_0] + Thymidine [cytosol_0]
   Genes: Lelliottia_amnigena_S10_bc10__testmultiplegenomes.RAST.CDS.1900 or Lelliottia_amnigena_S10_bc10__testmultiplegenomes.RAST.CDS.1899

72. L-arabinose transport via proton symport
   H+ [extracellular_0] + L-Arabinose [extracellular_0] <=> H+ [cytosol_0] + L-Arabinose [cytosol_0]
   Genes: Lelliottia_amnigena_S10_bc10__testmultiplegenomes.RAST.CDS.1807

73. oligopeptide transporting ATPase, EC 3.6.3.23, 3.A.1.5.-
   H2O [cytosol_0] + ATP [cytosol_0] + Cys-Gly [extracellular_0] => ADP [cytosol_0] + Phosphate [cytosol_0] + H+ [cytosol_0] + Cys-Gly [cytosol_0]
   Genes: (Lelliottia_amnigena_S10_bc10__testmultiplegenomes.RAST.CDS.3083 or Lelliottia_amnigena_S10_bc10__testmultiplegenomes.RAST.CDS.3082) or (Lelliottia_amnigena_S10_bc10__testmultiplegenomes.RAST.CDS.3085 or Lelliottia_amnigena_S10_bc10__testmultiplegenomes.RAST.CDS.3086) or Lelliottia_amnigena_S10_bc10__testmultiplegenomes.RAST.CDS.3080 or Lelliottia_amnigena_S10_bc10__testmultiplegenomes.RAST.CDS.3081 or Lelliottia_amnigena_S10_bc10__testmultiplegenomes.RAST.CDS.3084

74. nickel transport via ABC system, EC 3.6.3.24, 7.2.2.i
   H2O [cytosol_0] + ATP [cytosol_0] + Ni2+ [extracellular_0] => ADP [cytosol_0] + Phosphate [cytosol_0] + H+ [cytosol_0] + Ni2+ [cytosol_0]
   Genes: Lelliottia_amnigena_S10_bc10__testmultiplegenomes.RAST.CDS.5036 or (Lelliottia_amnigena_S10_bc10__testmultiplegenomes.RAST.CDS.5032 or Lelliottia_amnigena_S10_bc10__testmultiplegenomes.RAST.CDS.5031) or Lelliottia_amnigena_S10_bc10__testmultiplegenomes.RAST.CDS.5035 or (Lelliottia_amnigena_S10_bc10__testmultiplegenomes.RAST.CDS.4084 or Lelliottia_amnigena_S10_bc10__testmultiplegenomes.RAST.CDS.3760 or Lelliottia_amnigena_S10_bc10__testmultiplegenomes.RAST.CDS.978 or Lelliottia_amnigena_S10_bc10__testmultiplegenomes.RAST.CDS.979 or Lelliottia_amnigena_S10_bc10__testmultiplegenomes.RAST.CDS.4085 or Lelliottia_amnigena_S10_bc10__testmultiplegenomes.RAST.CDS.3762 or Lelliottia_amnigena_S10_bc10__testmultiplegenomes.RAST.CDS.3761) or (Lelliottia_amnigena_S10_bc10__testmultiplegenomes.RAST.CDS.5034 or Lelliottia_amnigena_S10_bc10__testmultiplegenomes.RAST.CDS.5033) or Lelliottia_amnigena_S10_bc10__testmultiplegenomes.RAST.CDS.5030 or (Lelliottia_amnigena_S10_bc10__testmultiplegenomes.RAST.CDS.4086 or Lelliottia_amnigena_S10_bc10__testmultiplegenomes.RAST.CDS.3765 or Lelliottia_amnigena_S10_bc10__testmultiplegenomes.RAST.CDS.980) or Lelliottia_amnigena_S10_bc10__testmultiplegenomes.RAST.CDS.1664 or (Lelliottia_amnigena_S10_bc10__testmultiplegenomes.RAST.CDS.4087 or Lelliottia_amnigena_S10_bc10__testmultiplegenomes.RAST.CDS.3764 or Lelliottia_amnigena_S10_bc10__testmultiplegenomes.RAST.CDS.981)

75. hexanesulfonate transport via ABC system
   H2O [cytosol_0] + ATP [cytosol_0] + hexanesulfonate [extracellular_0] => ADP [cytosol_0] + Phosphate [cytosol_0] + H+ [cytosol_0] + hexanesulfonate [cytosol_0]
   Genes: Lelliottia_amnigena_S10_bc10__testmultiplegenomes.RAST.CDS.4529 or Lelliottia_amnigena_S10_bc10__testmultiplegenomes.RAST.CDS.4527 or Lelliottia_amnigena_S10_bc10__testmultiplegenomes.RAST.CDS.4526

76. potassium irreversible transport via proton symporter, EC 2.A.37.-.-
   H+ [extracellular_0] + K+ [extracellular_0] <=> H+ [cytosol_0] + K+ [cytosol_0]
   Genes: Lelliottia_amnigena_S10_bc10__testmultiplegenomes.RAST.CDS.2301 or (Lelliottia_amnigena_S10_bc10__testmultiplegenomes.RAST.CDS.2803 or Lelliottia_amnigena_S10_bc10__testmultiplegenomes.RAST.CDS.2805 or Lelliottia_amnigena_S10_bc10__testmultiplegenomes.RAST.CDS.2804) or Lelliottia_amnigena_S10_bc10__testmultiplegenomes.RAST.CDS.2577

77. NMN permease (periplasm)
   Nicotinamide ribonucleotide [extracellular_0] <=> Nicotinamide ribonucleotide [cytosol_0]
   Genes: Lelliottia_amnigena_S10_bc10__testmultiplegenomes.RAST.CDS.4279 or Lelliottia_amnigena_S10_bc10__testmultiplegenomes.RAST.CDS.4280

78. Transport of deoxyadenosine extracellular
   H+ [extracellular_0] + Deoxyadenosine [extracellular_0] <=> H+ [cytosol_0] + Deoxyadenosine [cytosol_0]
   Genes: Lelliottia_amnigena_S10_bc10__testmultiplegenomes.RAST.CDS.1899 or Lelliottia_amnigena_S10_bc10__testmultiplegenomes.RAST.CDS.1900

79. FE3t4
   fe3 [extracellular_0] => fe3 [cytosol_0]
   Genes: (Lelliottia_amnigena_S10_bc10__testmultiplegenomes.RAST.CDS.4639 or Lelliottia_amnigena_S10_bc10__testmultiplegenomes.RAST.CDS.4638) and (Lelliottia_amnigena_S10_bc10__testmultiplegenomes.RAST.CDS.4637 or Lelliottia_amnigena_S10_bc10__testmultiplegenomes.RAST.CDS.4636)

80. Uridine permease
   H+ [extracellular_0] + Uridine [extracellular_0] <=> H+ [cytosol_0] + Uridine [cytosol_0]
   Genes: Lelliottia_amnigena_S10_bc10__testmultiplegenomes.RAST.CDS.1900 or Lelliottia_amnigena_S10_bc10__testmultiplegenomes.RAST.CDS.1899

81. Hexadecanoate transport via proton symport
   H+ [extracellular_0] + Palmitate [extracellular_0] <=> H+ [cytosol_0] + Palmitate [cytosol_0]
   Genes: Lelliottia_amnigena_S10_bc10__testmultiplegenomes.RAST.CDS.1229 or Lelliottia_amnigena_S10_bc10__testmultiplegenomes.RAST.CDS.5461 or Lelliottia_amnigena_S10_bc10__testmultiplegenomes.RAST.CDS.1228

82. ATP phosphohydrolase polar amino acid importing, EC 3.6.3.21
   H2O [cytosol_0] + ATP [cytosol_0] + L-Histidine [extracellular_0] => ADP [cytosol_0] + Phosphate [cytosol_0] + H+ [cytosol_0] + L-Histidine [cytosol_0]
   Genes: (Lelliottia_amnigena_S10_bc10__testmultiplegenomes.RAST.CDS.1194 or Lelliottia_amnigena_S10_bc10__testmultiplegenomes.RAST.CDS.1193) or Lelliottia_amnigena_S10_bc10__testmultiplegenomes.RAST.CDS.1190 or Lelliottia_amnigena_S10_bc10__testmultiplegenomes.RAST.CDS.1191 or Lelliottia_amnigena_S10_bc10__testmultiplegenomes.RAST.CDS.1192 or Lelliottia_amnigena_S10_bc10__testmultiplegenomes.RAST.CDS.1189

83. HISt2
   L-Histidine [extracellular_0] + H+ [extracellular_0] <=> H+ [cytosol_0] + L-Histidine [cytosol_0]
   Genes: unknown gene

84. Transport of deoxycytidine extracellular
   H+ [extracellular_0] + Deoxycytidine [extracellular_0] <=> H+ [cytosol_0] + Deoxycytidine [cytosol_0]
   Genes: (Lelliottia_amnigena_S10_bc10__testmultiplegenomes.RAST.CDS.1899 or Lelliottia_amnigena_S10_bc10__testmultiplegenomes.RAST.CDS.1900) or (Lelliottia_amnigena_S10_bc10__testmultiplegenomes.RAST.CDS.4633 or Lelliottia_amnigena_S10_bc10__testmultiplegenomes.RAST.CDS.4632 or Lelliottia_amnigena_S10_bc10__testmultiplegenomes.RAST.CDS.4634 or Lelliottia_amnigena_S10_bc10__testmultiplegenomes.RAST.CDS.1254 or Lelliottia_amnigena_S10_bc10__testmultiplegenomes.RAST.CDS.1255)

85. ethanesulfonate transport via ABC system
   H2O [cytosol_0] + ATP [cytosol_0] + ethanesulfonate [extracellular_0] => ADP [cytosol_0] + Phosphate [cytosol_0] + H+ [cytosol_0] + ethanesulfonate [cytosol_0]
   Genes: Lelliottia_amnigena_S10_bc10__testmultiplegenomes.RAST.CDS.4529 or Lelliottia_amnigena_S10_bc10__testmultiplegenomes.RAST.CDS.4527 or Lelliottia_amnigena_S10_bc10__testmultiplegenomes.RAST.CDS.4526

86. 2-dehydro-3-deoxy-D-gluconate transport via proton symport, reversible
   H+ [extracellular_0] + 2-keto-3-deoxygluconate [extracellular_0] <=> H+ [cytosol_0] + 2-keto-3-deoxygluconate [cytosol_0]
   Genes: Lelliottia_amnigena_S10_bc10__testmultiplegenomes.RAST.CDS.3231

87. D serine transport via proton symport, EC 2.A.3.1.-
   H+ [extracellular_0] + D-Serine [extracellular_0] <=> H+ [cytosol_0] + D-Serine [cytosol_0]
   Genes: Lelliottia_amnigena_S10_bc10__testmultiplegenomes.RAST.CDS.3312

88. SERt2, EC 2.A.42.-.-
   L-Serine [extracellular_0] + H+ [extracellular_0] <=> L-Serine [cytosol_0] + H+ [cytosol_0]
   Genes: Lelliottia_amnigena_S10_bc10__testmultiplegenomes.RAST.CDS.3312 or (Lelliottia_amnigena_S10_bc10__testmultiplegenomes.RAST.CDS.1746 or Lelliottia_amnigena_S10_bc10__testmultiplegenomes.RAST.CDS.1745)

89. ferrichrome transport via ABC system
   H2O [cytosol_0] + ATP [cytosol_0] + Ferrichrome [extracellular_0] => ADP [cytosol_0] + Phosphate [cytosol_0] + H+ [cytosol_0] + Ferrichrome [cytosol_0]
   Genes: Lelliottia_amnigena_S10_bc10__testmultiplegenomes.RAST.CDS.3689 and Lelliottia_amnigena_S10_bc10__testmultiplegenomes.RAST.CDS.3688 and (Lelliottia_amnigena_S10_bc10__testmultiplegenomes.RAST.CDS.3687 or Lelliottia_amnigena_S10_bc10__testmultiplegenomes.RAST.CDS.3686)

90. D methionine transport via ABC system, EC 7.4.2.j
   H2O [cytosol_0] + ATP [cytosol_0] + D-Methionine [extracellular_0] => ADP [cytosol_0] + Phosphate [cytosol_0] + H+ [cytosol_0] + D-Methionine [cytosol_0]
   Genes: (Lelliottia_amnigena_S10_bc10__testmultiplegenomes.RAST.CDS.3745 or Lelliottia_amnigena_S10_bc10__testmultiplegenomes.RAST.CDS.3990 or Lelliottia_amnigena_S10_bc10__testmultiplegenomes.RAST.CDS.4954) and (Lelliottia_amnigena_S10_bc10__testmultiplegenomes.RAST.CDS.3746 or Lelliottia_amnigena_S10_bc10__testmultiplegenomes.RAST.CDS.4953 or Lelliottia_amnigena_S10_bc10__testmultiplegenomes.RAST.CDS.3992)

91. Aspartate-H+ symport
   L-Aspartate [extracellular_0] + H+ [extracellular_0] <=> L-Aspartate [cytosol_0] + H+ [cytosol_0]
   Genes: Lelliottia_amnigena_S10_bc10__testmultiplegenomes.RAST.CDS.3188 or Lelliottia_amnigena_S10_bc10__testmultiplegenomes.RAST.CDS.3188

92. L-asparate transport via proton symport (3 H)
   L-Aspartate [extracellular_0] + 3 H+ [extracellular_0] => L-Aspartate [cytosol_0] + 3 H+ [cytosol_0]
   Genes: (Lelliottia_amnigena_S10_bc10__testmultiplegenomes.RAST.CDS.641 or Lelliottia_amnigena_S10_bc10__testmultiplegenomes.RAST.CDS.642) or (Lelliottia_amnigena_S10_bc10__testmultiplegenomes.RAST.CDS.3248 or Lelliottia_amnigena_S10_bc10__testmultiplegenomes.RAST.CDS.3247)

93. L-alanine transport in via proton symport
   L-Alanine [extracellular_0] + H+ [extracellular_0] <=> L-Alanine [cytosol_0] + H+ [cytosol_0]
   Genes: Lelliottia_amnigena_S10_bc10__testmultiplegenomes.RAST.CDS.3549

94. Gly-Cys ABC transporters, EC 3.A.1.5.-
   H2O [cytosol_0] + ATP [cytosol_0] + Gly-Cys [extracellular_0] => ADP [cytosol_0] + Phosphate [cytosol_0] + H+ [cytosol_0] + Gly-Cys [cytosol_0]
   Genes: Lelliottia_amnigena_S10_bc10__testmultiplegenomes.RAST.CDS.397 or Lelliottia_amnigena_S10_bc10__testmultiplegenomes.RAST.CDS.396

95. deoxyguanosine transport in via proton symport (periplasm)
   H+ [extracellular_0] + Deoxyguanosine [extracellular_0] <=> H+ [cytosol_0] + Deoxyguanosine [cytosol_0]
   Genes: Lelliottia_amnigena_S10_bc10__testmultiplegenomes.RAST.CDS.1900 or Lelliottia_amnigena_S10_bc10__testmultiplegenomes.RAST.CDS.1899

96. putrescine transport via ABC system, EC 3.6.3.31
   H2O [cytosol_0] + ATP [cytosol_0] + Putrescine [extracellular_0] => ADP [cytosol_0] + Phosphate [cytosol_0] + H+ [cytosol_0] + Putrescine [cytosol_0]
   Genes: (Lelliottia_amnigena_S10_bc10__testmultiplegenomes.RAST.CDS.190 and (Lelliottia_amnigena_S10_bc10__testmultiplegenomes.RAST.CDS.4413 or Lelliottia_amnigena_S10_bc10__testmultiplegenomes.RAST.CDS.4415 or Lelliottia_amnigena_S10_bc10__testmultiplegenomes.RAST.CDS.4414) and Lelliottia_amnigena_S10_bc10__testmultiplegenomes.RAST.CDS.4416 and Lelliottia_amnigena_S10_bc10__testmultiplegenomes.RAST.CDS.4417) or Lelliottia_amnigena_S10_bc10__testmultiplegenomes.RAST.CDS.4755 or Lelliottia_amnigena_S10_bc10__testmultiplegenomes.RAST.CDS.4754 or (Lelliottia_amnigena_S10_bc10__testmultiplegenomes.RAST.CDS.4411 or Lelliottia_amnigena_S10_bc10__testmultiplegenomes.RAST.CDS.4412) or Lelliottia_amnigena_S10_bc10__testmultiplegenomes.RAST.CDS.4757 or Lelliottia_amnigena_S10_bc10__testmultiplegenomes.RAST.CDS.4756

97. D glucuronate transport via proton symport reversible, EC 2.A.1.14.-
   H+ [extracellular_0] + Glucuronate [extracellular_0] <=> H+ [cytosol_0] + Glucuronate [cytosol_0]
   Genes: Lelliottia_amnigena_S10_bc10__testmultiplegenomes.RAST.CDS.2103 or Lelliottia_amnigena_S10_bc10__testmultiplegenomes.RAST.CDS.2104 or Lelliottia_amnigena_S10_bc10__testmultiplegenomes.RAST.CDS.4369

98. Xanthine ion-coupled transport, EC 2.A.40.-.-
   H+ [extracellular_0] + XAN [extracellular_0] <=> H+ [cytosol_0] + XAN [cytosol_0]
   Genes: Lelliottia_amnigena_S10_bc10__testmultiplegenomes.RAST.CDS.2952 or Lelliottia_amnigena_S10_bc10__testmultiplegenomes.RAST.CDS.2952

99. L-asparagine transport in via proton symport
   H+ [extracellular_0] + L-Asparagine [extracellular_0] <=> H+ [cytosol_0] + L-Asparagine [cytosol_0]
   Genes: Lelliottia_amnigena_S10_bc10__testmultiplegenomes.RAST.CDS.150

100. 3-phenylpropionate transport via proton symport, reversible (periplasm)
   H+ [extracellular_0] + Phenylpropanoate [extracellular_0] <=> H+ [cytosol_0] + Phenylpropanoate [cytosol_0]
   Genes: Lelliottia_amnigena_S10_bc10__testmultiplegenomes.RAST.CDS.1406

101. deoxyinosine transport in via proton symport (periplasm)
   H+ [extracellular_0] + Deoxyinosine [extracellular_0] <=> H+ [cytosol_0] + Deoxyinosine [cytosol_0]
   Genes: Lelliottia_amnigena_S10_bc10__testmultiplegenomes.RAST.CDS.1900 or Lelliottia_amnigena_S10_bc10__testmultiplegenomes.RAST.CDS.1899

102. L arabinose transport via ABC system
   H2O [cytosol_0] + ATP [cytosol_0] + L-Arabinose [extracellular_0] => ADP [cytosol_0] + Phosphate [cytosol_0] + H+ [cytosol_0] + L-Arabinose [cytosol_0]
   Genes: Lelliottia_amnigena_S10_bc10__testmultiplegenomes.RAST.CDS.638 or (Lelliottia_amnigena_S10_bc10__testmultiplegenomes.RAST.CDS.636 or Lelliottia_amnigena_S10_bc10__testmultiplegenomes.RAST.CDS.637) or Lelliottia_amnigena_S10_bc10__testmultiplegenomes.RAST.CDS.635

103. ATP phosphohydrolase disaccharide importing, EC 3.6.3.18
   H2O [cytosol_0] + ATP [cytosol_0] + Amylotriose [extracellular_0] => ADP [cytosol_0] + Phosphate [cytosol_0] + H+ [cytosol_0] + Amylotriose [cytosol_0]
   Genes: Lelliottia_amnigena_S10_bc10__testmultiplegenomes.RAST.CDS.3144 or Lelliottia_amnigena_S10_bc10__testmultiplegenomes.RAST.CDS.3143

104. D galacturonate transport via proton symport reversible, EC 2.A.1.14.-
   H+ [extracellular_0] + D-Galacturonate [extracellular_0] <=> H+ [cytosol_0] + D-Galacturonate [cytosol_0]
   Genes: Lelliottia_amnigena_S10_bc10__testmultiplegenomes.RAST.CDS.4369 or Lelliottia_amnigena_S10_bc10__testmultiplegenomes.RAST.CDS.2104 or Lelliottia_amnigena_S10_bc10__testmultiplegenomes.RAST.CDS.2103

105. D alanine transport via proton symport, EC 2.A.3.1.-
   H+ [extracellular_0] + D-Alanine [extracellular_0] <=> H+ [cytosol_0] + D-Alanine [cytosol_0]
   Genes: Lelliottia_amnigena_S10_bc10__testmultiplegenomes.RAST.CDS.3312 or Lelliottia_amnigena_S10_bc10__testmultiplegenomes.RAST.CDS.3312

106. ATP phosphohydrolase polar amino acid importing, EC 3.6.3.21
   H2O [cytosol_0] + ATP [cytosol_0] + L-Aspartate [extracellular_0] => ADP [cytosol_0] + Phosphate [cytosol_0] + L-Aspartate [cytosol_0] + H+ [cytosol_0]
   Genes: (Lelliottia_amnigena_S10_bc10__testmultiplegenomes.RAST.CDS.4201 or Lelliottia_amnigena_S10_bc10__testmultiplegenomes.RAST.CDS.4202) or Lelliottia_amnigena_S10_bc10__testmultiplegenomes.RAST.CDS.4204 or Lelliottia_amnigena_S10_bc10__testmultiplegenomes.RAST.CDS.4203 or Lelliottia_amnigena_S10_bc10__testmultiplegenomes.RAST.CDS.4205

107. D-galactonate transport via proton symport (periplasm)
   H+ [extracellular_0] + D-Galactonate [extracellular_0] <=> H+ [cytosol_0] + D-Galactonate [cytosol_0]
   Genes: Lelliottia_amnigena_S10_bc10__testmultiplegenomes.RAST.CDS.2857

108. K plus importing ATPase, EC 3.6.3.10, 3.6.3.12, 7.2.2.d
   H2O [cytosol_0] + ATP [cytosol_0] + K+ [extracellular_0] => ADP [cytosol_0] + Phosphate [cytosol_0] + H+ [cytosol_0] + K+ [cytosol_0]
   Genes: Lelliottia_amnigena_S10_bc10__testmultiplegenomes.RAST.CDS.4238 or Lelliottia_amnigena_S10_bc10__testmultiplegenomes.RAST.CDS.4237 or (Lelliottia_amnigena_S10_bc10__testmultiplegenomes.RAST.CDS.4240 or Lelliottia_amnigena_S10_bc10__testmultiplegenomes.RAST.CDS.4239)

109. iron (II) transport via diffusion (extracellular to periplasm)
   Fe2+ [cytosol_0] <=> Fe2+ [extracellular_0]
   Genes: Lelliottia_amnigena_S10_bc10__testmultiplegenomes.RAST.CDS.4635 or (Lelliottia_amnigena_S10_bc10__testmultiplegenomes.RAST.CDS.2415 or Lelliottia_amnigena_S10_bc10__testmultiplegenomes.RAST.CDS.2416 or Lelliottia_amnigena_S10_bc10__testmultiplegenomes.RAST.CDS.2417)

110. Maltose-ABC transport, EC 3.6.3.18, 3.6.3.19, 3.A.1.1.-
   H2O [cytosol_0] + ATP [cytosol_0] + Maltose [extracellular_0] => ADP [cytosol_0] + Phosphate [cytosol_0] + H+ [cytosol_0] + Maltose [cytosol_0]
   Genes: Lelliottia_amnigena_S10_bc10__testmultiplegenomes.RAST.CDS.3142 or (Lelliottia_amnigena_S10_bc10__testmultiplegenomes.RAST.CDS.1799 or Lelliottia_amnigena_S10_bc10__testmultiplegenomes.RAST.CDS.3796) or Lelliottia_amnigena_S10_bc10__testmultiplegenomes.RAST.CDS.3144 or Lelliottia_amnigena_S10_bc10__testmultiplegenomes.RAST.CDS.3141 or (Lelliottia_amnigena_S10_bc10__testmultiplegenomes.RAST.CDS.3796 or Lelliottia_amnigena_S10_bc10__testmultiplegenomes.RAST.CDS.1798) or Lelliottia_amnigena_S10_bc10__testmultiplegenomes.RAST.CDS.3143 or Lelliottia_amnigena_S10_bc10__testmultiplegenomes.RAST.CDS.3140

111. Isethionate transport via ABC system
   H2O [cytosol_0] + ATP [cytosol_0] + Isethionate [extracellular_0] => ADP [cytosol_0] + Phosphate [cytosol_0] + H+ [cytosol_0] + Isethionate [cytosol_0]
   Genes: Lelliottia_amnigena_S10_bc10__testmultiplegenomes.RAST.CDS.4529 or Lelliottia_amnigena_S10_bc10__testmultiplegenomes.RAST.CDS.4527 or Lelliottia_amnigena_S10_bc10__testmultiplegenomes.RAST.CDS.4526

112. butanesulfonate transport via ABC system
   H2O [cytosol_0] + ATP [cytosol_0] + butanesulfonate [extracellular_0] => ADP [cytosol_0] + Phosphate [cytosol_0] + H+ [cytosol_0] + butanesulfonate [cytosol_0]
   Genes: Lelliottia_amnigena_S10_bc10__testmultiplegenomes.RAST.CDS.4529 or Lelliottia_amnigena_S10_bc10__testmultiplegenomes.RAST.CDS.4527 or Lelliottia_amnigena_S10_bc10__testmultiplegenomes.RAST.CDS.4526

113. Glycine betaine transport via ABC system, EC 3.A.1.12.-
   H2O [cytosol_0] + ATP [cytosol_0] + BET [extracellular_0] => ADP [cytosol_0] + Phosphate [cytosol_0] + H+ [cytosol_0] + BET [cytosol_0]
   Genes: Lelliottia_amnigena_S10_bc10__testmultiplegenomes.RAST.CDS.1011 or Lelliottia_amnigena_S10_bc10__testmultiplegenomes.RAST.CDS.1012 or (Lelliottia_amnigena_S10_bc10__testmultiplegenomes.RAST.CDS.1014 or Lelliottia_amnigena_S10_bc10__testmultiplegenomes.RAST.CDS.1013) or Lelliottia_amnigena_S10_bc10__testmultiplegenomes.RAST.CDS.1633 or Lelliottia_amnigena_S10_bc10__testmultiplegenomes.RAST.CDS.1631 or Lelliottia_amnigena_S10_bc10__testmultiplegenomes.RAST.CDS.1632 or Lelliottia_amnigena_S10_bc10__testmultiplegenomes.RAST.CDS.1010

114. Glycine betaine transport via proton symport reversible, EC 2.A.1.6.-
   H+ [extracellular_0] + BET [extracellular_0] <=> H+ [cytosol_0] + BET [cytosol_0]
   Genes: Lelliottia_amnigena_S10_bc10__testmultiplegenomes.RAST.CDS.3554 or Lelliottia_amnigena_S10_bc10__testmultiplegenomes.RAST.CDS.3232 or Lelliottia_amnigena_S10_bc10__testmultiplegenomes.RAST.CDS.3555 or Lelliottia_amnigena_S10_bc10__testmultiplegenomes.RAST.CDS.3553

115. L-tryptophan transport in via proton symport, EC 2.A.3.1.-
   L-Tryptophan [extracellular_0] + H+ [extracellular_0] <=> L-Tryptophan [cytosol_0] + H+ [cytosol_0]
   Genes: Lelliottia_amnigena_S10_bc10__testmultiplegenomes.RAST.CDS.2160 or Lelliottia_amnigena_S10_bc10__testmultiplegenomes.RAST.CDS.3647

116. sulfate transporting ATPase, EC 3.6.3.25
   H2O [cytosol_0] + ATP [cytosol_0] + Sulfate [extracellular_0] => ADP [cytosol_0] + Phosphate [cytosol_0] + Sulfate [cytosol_0] + H+ [cytosol_0]
   Genes: ((Lelliottia_amnigena_S10_bc10__testmultiplegenomes.RAST.CDS.1285 or Lelliottia_amnigena_S10_bc10__testmultiplegenomes.RAST.CDS.1286) and Lelliottia_amnigena_S10_bc10__testmultiplegenomes.RAST.CDS.1288 and Lelliottia_amnigena_S10_bc10__testmultiplegenomes.RAST.CDS.1287 and (Lelliottia_amnigena_S10_bc10__testmultiplegenomes.RAST.CDS.1284 or Lelliottia_amnigena_S10_bc10__testmultiplegenomes.RAST.CDS.1283)) or Lelliottia_amnigena_S10_bc10__testmultiplegenomes.RAST.CDS.1273

117. ATP phosphohydrolase ferric ion transporting, EC 3.6.3.30, 7.2.2.e
   H2O [cytosol_0] + ATP [cytosol_0] + fe3 [extracellular_0] => ADP [cytosol_0] + Phosphate [cytosol_0] + H+ [cytosol_0] + fe3 [cytosol_0]
   Genes: unknown gene

118. Tetradecanoate transport via proton symport
   H+ [extracellular_0] + Myristic acid [extracellular_0] <=> H+ [cytosol_0] + Myristic acid [cytosol_0]
   Genes: Lelliottia_amnigena_S10_bc10__testmultiplegenomes.RAST.CDS.5461 or Lelliottia_amnigena_S10_bc10__testmultiplegenomes.RAST.CDS.1229 or Lelliottia_amnigena_S10_bc10__testmultiplegenomes.RAST.CDS.1228

119. D glucarate transport via proton symport reversible, EC 2.A.3.1.-
   H+ [extracellular_0] + D-Glucarate [extracellular_0] <=> H+ [cytosol_0] + D-Glucarate [cytosol_0]
   Genes: Lelliottia_amnigena_S10_bc10__testmultiplegenomes.RAST.CDS.1737 or Lelliottia_amnigena_S10_bc10__testmultiplegenomes.RAST.CDS.2131

120. phosphonate transporting ATPase, EC 3.6.3.28, 7.3.2.2
   H2O [cytosol_0] + ATP [cytosol_0] + Phosphonate [extracellular_0] => ADP [cytosol_0] + Phosphate [cytosol_0] + H+ [cytosol_0] + Phosphonate [cytosol_0]
   Genes: Lelliottia_amnigena_S10_bc10__testmultiplegenomes.RAST.CDS.3224 or Lelliottia_amnigena_S10_bc10__testmultiplegenomes.RAST.CDS.3223 or Lelliottia_amnigena_S10_bc10__testmultiplegenomes.RAST.CDS.3222

121. manganese transport in via proton symport, EC 2.A.55.-.-
   Mn2+ [extracellular_0] + H+ [extracellular_0] => Mn2+ [cytosol_0] + H+ [cytosol_0]
   Genes: Lelliottia_amnigena_S10_bc10__testmultiplegenomes.RAST.CDS.1253

122. Guanosine ion-coupled transport
   H+ [extracellular_0] + Guanosine [extracellular_0] <=> H+ [cytosol_0] + Guanosine [cytosol_0]
   Genes: Lelliottia_amnigena_S10_bc10__testmultiplegenomes.RAST.CDS.1900 or Lelliottia_amnigena_S10_bc10__testmultiplegenomes.RAST.CDS.1899

123. L-methionine S-oxide transport via ABC system
   H2O [cytosol_0] + ATP [cytosol_0] + L-Methionine S-oxide [extracellular_0] => ADP [cytosol_0] + Phosphate [cytosol_0] + H+ [cytosol_0] + L-Methionine S-oxide [cytosol_0]
   Genes: (Lelliottia_amnigena_S10_bc10__testmultiplegenomes.RAST.CDS.3990 or Lelliottia_amnigena_S10_bc10__testmultiplegenomes.RAST.CDS.4954 or Lelliottia_amnigena_S10_bc10__testmultiplegenomes.RAST.CDS.3745) and (Lelliottia_amnigena_S10_bc10__testmultiplegenomes.RAST.CDS.3992 or Lelliottia_amnigena_S10_bc10__testmultiplegenomes.RAST.CDS.3746 or Lelliottia_amnigena_S10_bc10__testmultiplegenomes.RAST.CDS.4953)

124. chloride (Cl-1) transport via diffusion (extracellular to periplasm)
   Cl- [cytosol_0] <=> Cl- [extracellular_0]
   Genes: (Lelliottia_amnigena_S10_bc10__testmultiplegenomes.RAST.CDS.1246 or Lelliottia_amnigena_S10_bc10__testmultiplegenomes.RAST.CDS.3559 or Lelliottia_amnigena_S10_bc10__testmultiplegenomes.RAST.CDS.2629 or Lelliottia_amnigena_S10_bc10__testmultiplegenomes.RAST.CDS.1245) or (Lelliottia_amnigena_S10_bc10__testmultiplegenomes.RAST.CDS.2629 or Lelliottia_amnigena_S10_bc10__testmultiplegenomes.RAST.CDS.1245 or Lelliottia_amnigena_S10_bc10__testmultiplegenomes.RAST.CDS.3559 or Lelliottia_amnigena_S10_bc10__testmultiplegenomes.RAST.CDS.1246)

125. Mercury (Hg+2) ABC transporter (periplasm)
   H2O [cytosol_0] + ATP [cytosol_0] + Hg2+ [cytosol_0] => ADP [cytosol_0] + Phosphate [cytosol_0] + H+ [cytosol_0] + Hg2+ [extracellular_0]
   Genes: Lelliottia_amnigena_S10_bc10__testmultiplegenomes.RAST.CDS.3976 or Lelliottia_amnigena_S10_bc10__testmultiplegenomes.RAST.CDS.2484 or Lelliottia_amnigena_S10_bc10__testmultiplegenomes.RAST.CDS.2485

126. D-malate transport in via proton symport
   H+ [extracellular_0] + D-Malate [extracellular_0] <=> H+ [cytosol_0] + D-Malate [cytosol_0]
   Genes: Lelliottia_amnigena_S10_bc10__testmultiplegenomes.RAST.CDS.2546 or Lelliottia_amnigena_S10_bc10__testmultiplegenomes.RAST.CDS.2547

Subsystem: Transport